Vancomycin resistance - Corynebacterium minutissimum
KEGG pathway cmin01502
Organism: Corynebacterium minutissimum (Prokaryotes > Bacteria > Actinomycetota > Corynebacterium)
The steps and any description are KEGG's general ones. This genome's genes are matched to them by orthology.
Class: Human Diseases > Drug resistance: antimicrobial

Vancomycin (VCM) is a glycopeptide antibiotic agent that inhibits the synthesis of peptidolgycan in the production of bacterial cell walls. It is active in most Gram-positive bacteria and acts by binding to the D-Ala-D-Ala C-terminus of pentapeptide, thus blocking the addition of subunits to the peptidoglycan backbone. The resistance to VCM was first described among enterococci in the late 1980s in Europe. Subsequently, vancomycin-resistant enteococci (VRE) have been observed in many countries. The genes encoding resistance are carried on plasmids that can tranfer themselves from cell to cell and on tranponsons that can jump from plamids to the chromosome. Up to now, at least six resistance operon types are characterized, namely VanA, VanB, VanC, VanD, VanE and VanG. The VanA and VanB operons are detected on plasmids or in the chromosome, whereas the rest are found in the chromosome. In addition, Streptomyces, which is non-pathogenic, non-glycopeptide-producing actinomycete, also shows high-level resistance to VCM. In Streptomyces, novel genes (vanK and vanJ) are characterized with no counterparts found in the resistance clusters of pathogenic bacteria. The expression of vancomycin resistance pathway is induced by the VanS-VanR two component system, and D-Ala-D-Lac or D-Ala-D-Ser dipsipeptides are formed in place of D-Ala-D-Ala dipeptide. Thus, VCM cannot bind to pentadepsipeptide[D-Lac] or pentadepsipeptide[D-Ser]. The D-Ala-D-Lac variation shows high levels of resistance to VCM, especially in VanA type, wheras the D-Ala-D-Ser variation shows low levels of resistance. The modified pepidoglycan can interact with cross-linking enzymes (PBPs), thus cell wall is successfully formed.

## Genes
ddlA (NCTC10288_01365): D-alanine-D-alanine ligase [K01921; EC 6.3.2.4]
alr (NCTC10288_02081): alanine racemase [K01775; EC 5.1.1.1]
murF (NCTC10288_00808): UDP-N-acetylmuramoylalanyl-D-glutamyl-2,6-diaminopimelate--D-alanyl-D-alanine ligase [K01929; EC 6.3.2.10]
mraY (NCTC10288_00809): phospho-N-acetylmuramoyl-pentapeptide-transferase [K01000; EC 2.7.8.13]
murG (NCTC10288_00812): UDP diphospho-muramoyl pentapeptide beta-N acetylglucosaminyl transferase [K02563; EC 2.4.1.227]
